Organism: Actinocrispum wychmicini. Proteins placed by automatic annotation (unreviewed entries).

Sub-pathway: chorismate from D-erythrose 4-phosphate and phosphoenolpyruvate
Step 1 of 7: 3-deoxy-7-phosphoheptulonate synthase (EC 2.5.1.54). Genes: EV192_116162 (A0A4R2IUU0), EV192_102884 (A0A4R2K8N5)
  D-erythrose 4-phosphate + phosphoenolpyruvate + H2O = 7-phospho-2-dehydro-3-deoxy-D-arabino-heptonate + phosphate [RHEA:14717]
Step 2 of 7: 3-dehydroquinate synthase (EC 4.2.3.4). Genes: aroB (EV192_114246, A0A4R2IZB6)
  7-phospho-2-dehydro-3-deoxy-D-arabino-heptonate = 3-dehydroquinate + phosphate [RHEA:21968]
Step 3 of 7: 3-dehydroquinate dehydratase (EC 4.2.1.10). Genes: aroQ (EV192_114247, A0A4R2IX24)
  3-dehydroquinate = 3-dehydroshikimate + H2O [RHEA:21096]
Step 5 of 7: shikimate kinase (EC 2.7.1.71). Genes: aroK (EV192_114245, A0A4R2J3F4)
  shikimate + ATP = 3-phosphoshikimate + ADP + H(+) [RHEA:13121]
Step 6 of 7: 3-phosphoshikimate 1-carboxyvinyltransferase (EC 2.5.1.19). Genes: aroA (EV192_1011503, A0A4R2JYM9)
  3-phosphoshikimate + phosphoenolpyruvate = 5-O-(1-carboxyvinyl)-3-phosphoshikimate + phosphate [RHEA:21256]
Step 7 of 7: chorismate synthase (EC 4.2.3.5). Genes: aroC (EV192_114244, A0A4R2IWG4)
  5-O-(1-carboxyvinyl)-3-phosphoshikimate = chorismate + phosphate [RHEA:21020]

Pathway: chorismate biosynthesis (metabolic intermediate biosynthesis) in Actinocrispum wychmicini.
